L-phenylalanine biosynthesis in Rhodoblastus acidophilus

Class: Amino-acid biosynthesis. Proteins placed by automatic annotation (unreviewed entries).

Sub-pathway: phenylpyruvate from prephenate
Step 1 of 1: prephenate dehydratase (EC 4.2.1.51). Genes: SAMN06265338_1053 (A0A212RK63)
  prephenate + H(+) = 3-phenylpyruvate + CO2 + H2O [RHEA:21648]
